DUMP biosynthesis in Lacrimispora celerecrescens

Class: Pyrimidine metabolism. Proteins placed by automatic annotation (unreviewed entries).

Sub-pathway: dUMP from dCTP
Step 1 of 1: dCTP deaminase (dUMP-forming) (EC 3.5.4.30). Genes: dcd (IO98_21610, A0A084JDX9)
  dCTP + 2 H2O = dUMP + NH4(+) + diphosphate [RHEA:19205]
